# Protein translocation > peroxisome > importomer translocation system > receptor export system > Pex1-Pex6 subcomplex > component Pex1

Organism: Carica papaya
Source: MapMan bin assignment (PLAZA 5.0)

Genes assigned to this bin (1):
- Cpa.g.sc138.31

Identifier: 23.4.1.5.1.1
Parent bin: Protein translocation > peroxisome > importomer translocation system > receptor export system > Pex1-Pex6 subcomplex
